One subsystem of KBase model GCF_000968175.1, a genome-scale metabolic model of Xenorhabdus poinarii G6: 65 reactions and 58 genes.
The model file names no subsystems; reactions are grouped by the subsystem or pathway that their identifiers have in BiGG, VMH, KEGG or MetaCyc, so a group may be only a fragment of its pathway.

- H2O [cytosol] + ATP [cytosol] + L-methionine R-oxide [extracellular space] -> ADP [cytosol] + Phosphate [cytosol] + H+ [cytosol] + L-methionine R-oxide [cytosol]. L-methionine R-oxide transport via ABC system, encoded by XPG1_RS10745 and XPG1_RS12570 and XPG1_RS10735 and XPG1_RS12575.
- H2O [cytosol] + ATP [cytosol] + Pb [cytosol] -> ADP [cytosol] + Phosphate [cytosol] + H+ [cytosol] + Pb [extracellular space]. Lead (Pb+2) ABC transporter, encoded by XPG1_RS13680 and XPG1_RS02250.
- Glycine [extracellular space] + H+ [extracellular space] <-> Glycine [cytosol] + H+ [cytosol]. glycine transport in/out via proton symport (EC 2.A.3.1.-), encoded by XPG1_RS05490 and XPG1_RS09105.
- Glycine [extracellular space] + Na+ [extracellular space] <-> Glycine [cytosol] + Na+ [cytosol]. glycine reversible transport via sodium symport, encoded by XPG1_RS09340.
- H2O [cytosol] + ATP [cytosol] + L-alanylglycine [extracellular space] -> ADP [cytosol] + Phosphate [cytosol] + H+ [cytosol] + L-alanylglycine [cytosol]. oligopeptide-transporting ATPase (EC 3.6.3.23, 3.A.1.5.-), encoded by XPG1_RS07470 or XPG1_RS07460 or XPG1_RS07465 or XPG1_RS00910 or (XPG1_RS07445 and XPG1_RS07450).
- H2O [cytosol] + ATP [cytosol] + ala-L-Thr-L [extracellular space] -> ADP [cytosol] + Phosphate [cytosol] + H+ [cytosol] + ala-L-Thr-L [cytosol]. Dipeptide transport via ABC system (ala-thr) (EC 3.A.1.5.-), encoded by XPG1_RS07470 or XPG1_RS07460 or XPG1_RS07465 or XPG1_RS00910 or (XPG1_RS07445 and XPG1_RS07450).
- PPi [cytosol] + H+ [cytosol] -> PPi [extracellular space] + H+ [extracellular space]. phosphate ABC transporter permease protein, encoded by XPG1_RS00430.
- H2O [cytosol] + ATP [cytosol] + ala-L-glu-L [extracellular space] -> ADP [cytosol] + Phosphate [cytosol] + H+ [cytosol] + ala-L-glu-L [cytosol]. Dipeptide transport via ABC system (ala-glu) (EC 3.A.1.5.-), encoded by XPG1_RS07470 or XPG1_RS07460 or XPG1_RS07465 or XPG1_RS00910 or (XPG1_RS07445 and XPG1_RS07450).
- Phosphoenolpyruvate [cytosol] + Salicin [extracellular space] <-> Pyruvate [cytosol] + Salicin-6P [cytosol]. salicin transport via PEP:Pyr PTS, encoded by XPG1_RS05125.
- H+ [extracellular space] + Glycerol-3-phosphate [extracellular space] <-> H+ [cytosol] + Glycerol-3-phosphate [cytosol]. glycerol-3-phosphate transport in via proton symport, encoded by XPG1_RS13710.
- H+ [extracellular space] + L-Leucine [extracellular space] <-> H+ [cytosol] + L-Leucine [cytosol]. Branched chain amino acid:H+ symporter (Leucine), encoded by XPG1_RS01885.
- H2O [cytosol] + ATP [cytosol] + Cys-Gly [extracellular space] -> ADP [cytosol] + Phosphate [cytosol] + H+ [cytosol] + Cys-Gly [cytosol]. oligopeptide-transporting ATPase (EC 3.6.3.23, 3.A.1.5.-), encoded by XPG1_RS07470 or XPG1_RS07460 or XPG1_RS07465 or XPG1_RS00910 or (XPG1_RS07445 and XPG1_RS07450).
- NH3 [extracellular space] <-> NH3 [cytosol]. Ammonia transport via diffusion, encoded by XPG1_RS02145.
- H2O [cytosol] + ATP [cytosol] + Gly-Met [extracellular space] -> ADP [cytosol] + Phosphate [cytosol] + H+ [cytosol] + Gly-Met [cytosol]. oligopeptide-transporting ATPase (EC 3.6.3.23, 3.A.1.5.-), encoded by XPG1_RS07470 or XPG1_RS07460 or XPG1_RS07465 or XPG1_RS00910 or (XPG1_RS07445 and XPG1_RS07450).
- 2 Phosphate [cytosol] + D-glucose-6-phosphate [extracellular space] <-> 2 Phosphate [extracellular space] + D-glucose-6-phosphate [cytosol]. Glucose-6-phosphate transport via phosphate antiport, encoded by XPG1_RS06770.
- 0.5 O2 [cytosol] + 2.5 H+ [cytosol] + Ubiquinol-8 [cytosol] -> H2O [cytosol] + 2.5 H+ [extracellular space] + Ubiquinone-8 [cytosol]. cytochrome oxidase bo3 (ubiquinol-8: 2.5 protons), encoded by XPG1_RS02050 or XPG1_RS02040 or XPG1_RS02035 or XPG1_RS02045 or (XPG1_RS10570 and XPG1_RS08610 and XPG1_RS10575 and XPG1_RS08605) or XPG1_RS10615 or (XPG1_RS09955 and XPG1_RS09950).
- H+ [extracellular space] + Palmitate [extracellular space] <-> H+ [cytosol] + Palmitate [cytosol]. Hexadecanoate transport via proton symport, encoded by XPG1_RS05250.
- H2O [cytosol] + ATP [cytosol] + ala-L-asp-L [extracellular space] -> ADP [cytosol] + Phosphate [cytosol] + H+ [cytosol] + ala-L-asp-L [cytosol]. oligopeptide-transporting ATPase (EC 3.6.3.23, 3.A.1.5.-), encoded by XPG1_RS07470 or XPG1_RS07460 or XPG1_RS07465 or XPG1_RS00910 or (XPG1_RS07445 and XPG1_RS07450).
- H+ [extracellular space] + L-Isoleucine [extracellular space] <-> H+ [cytosol] + L-Isoleucine [cytosol]. Branched chain amino acid:H+ symporter (Isoleucine), encoded by XPG1_RS01885.
- H2O [cytosol] + ATP [cytosol] + Gly-Phe [extracellular space] -> ADP [cytosol] + Phosphate [cytosol] + H+ [cytosol] + Gly-Phe [cytosol]. Gly-Phe ABC transporters (EC 3.A.1.5.-), encoded by XPG1_RS07470 or XPG1_RS07460 or XPG1_RS07465 or XPG1_RS00910 or (XPG1_RS07445 and XPG1_RS07450).
- H+ [extracellular space] + D-Serine [extracellular space] <-> H+ [cytosol] + D-Serine [cytosol]. D-serine transport via proton symport (EC 2.A.3.1.-), encoded by XPG1_RS05490 and XPG1_RS09105.
- L-Serine [extracellular space] + H+ [extracellular space] <-> L-Serine [cytosol] + H+ [cytosol]. SERt2 (EC 2.A.42.-.-), encoded by (XPG1_RS05490 and XPG1_RS09105) or (XPG1_RS02595 and XPG1_RS10045).
- H2O [cytosol] + ATP [cytosol] + Gly-Cys [extracellular space] -> ADP [cytosol] + Phosphate [cytosol] + H+ [cytosol] + Gly-Cys [cytosol]. Gly-Cys ABC transporters (EC 3.A.1.5.-), encoded by XPG1_RS07470 or XPG1_RS07460 or XPG1_RS07465 or XPG1_RS00910 or (XPG1_RS07445 and XPG1_RS07450).
- H+ [extracellular space] + XAN [extracellular space] <-> H+ [cytosol] + XAN [cytosol]. Xanthine ion-coupled transport (EC 2.A.40.-.-), encoded by XPG1_RS00835.
- H2O [cytosol] + ATP [cytosol] + Gly-Gln [extracellular space] -> ADP [cytosol] + Phosphate [cytosol] + H+ [cytosol] + Gly-Gln [cytosol]. oligopeptide-transporting ATPase (EC 3.6.3.23, 3.A.1.5.-), encoded by XPG1_RS07470 or XPG1_RS07460 or XPG1_RS07465 or XPG1_RS00910 or (XPG1_RS07445 and XPG1_RS07450).
- H2O [cytosol] + ATP [cytosol] + 2 Citrate [extracellular space] + fe3 [extracellular space] -> ADP [cytosol] + Phosphate [cytosol] + H+ [cytosol] + 2 Citrate [cytosol] + fe3 [cytosol]. iron (III) dicitrate transport via ABC system, encoded by XPG1_RS05870.
- H2O [cytosol] + ATP [cytosol] + Vitamin B12r [extracellular space] -> ADP [cytosol] + Phosphate [cytosol] + H+ [cytosol] + Vitamin B12r [cytosol]. ATP phosphohydrolase (vitamin B12-importing) (EC 3.6.3.33), encoded by XPG1_RS06980 and XPG1_RS02820 and XPG1_RS06985.
- H+ [extracellular space] + D-Alanine [extracellular space] <-> H+ [cytosol] + D-Alanine [cytosol]. D-alanine transport via proton symport (EC 2.A.3.1.-), encoded by (XPG1_RS05490 and XPG1_RS09105) or (XPG1_RS05490 and XPG1_RS09105).
- H+ [extracellular space] + Cytosine [extracellular space] <-> H+ [cytosol] + Cytosine [cytosol]. cytosine transport in via proton symport, encoded by XPG1_RS03505.
- H+ [extracellular space] + D-Galactonate [extracellular space] <-> H+ [cytosol] + D-Galactonate [cytosol]. D-galactonate transport via proton symport, reversible, encoded by XPG1_RS09745.
- Phosphate [cytosol] + H+ [cytosol] -> Phosphate [extracellular space] + H+ [extracellular space]. Inorganic phosphate transporter (EC 2.A.20.-.-), encoded by XPG1_RS00430.
- L-Tryptophan [extracellular space] + H+ [extracellular space] <-> L-Tryptophan [cytosol] + H+ [cytosol]. L-tryptophan transport in via proton symport (EC 2.A.3.1.-), encoded by XPG1_RS05835 or XPG1_RS06495.
- H2O [cytosol] + ATP [cytosol] + Gly-Tyr [extracellular space] -> ADP [cytosol] + Phosphate [cytosol] + H+ [cytosol] + Gly-Tyr [cytosol]. Gly-Try ABC transporters (EC 3.A.1.5.-), encoded by XPG1_RS07470 or XPG1_RS07460 or XPG1_RS07465 or XPG1_RS00910 or (XPG1_RS07445 and XPG1_RS07450).
- H+ [cytosol] + Na+ [extracellular space] <-> H+ [extracellular space] + Na+ [cytosol]. Proton sodium antiport, encoded by XPG1_RS12715 or XPG1_RS15185 or (XPG1_RS15185 and XPG1_RS01975).
- H+ [extracellular space] + Myristic acid [extracellular space] <-> H+ [cytosol] + Myristic acid [cytosol]. Tetradecanoate transport via proton symport, encoded by XPG1_RS05250.
- Co2+ [cytosol] <-> Co2+ [extracellular space]. cobalt transport in/out via permease (no H+), encoded by XPG1_RS15635 and XPG1_RS07260.
- H2O [cytosol] + ATP [cytosol] + L-Methionine S-oxide [extracellular space] -> ADP [cytosol] + Phosphate [cytosol] + H+ [cytosol] + L-Methionine S-oxide [cytosol]. L-methionine S-oxide transport via ABC system, encoded by XPG1_RS10745 and XPG1_RS10735 and XPG1_RS12570 and XPG1_RS12575.
- H2O [cytosol] + ATP [cytosol] + Ala-Leu [extracellular space] -> ADP [cytosol] + Phosphate [cytosol] + H+ [cytosol] + Ala-Leu [cytosol]. oligopeptide-transporting ATPase (EC 3.6.3.23, 3.A.1.5.-), encoded by XPG1_RS07470 or XPG1_RS07460 or XPG1_RS07465 or XPG1_RS00910 or (XPG1_RS07445 and XPG1_RS07450).
- H2O [cytosol] + ATP [cytosol] + gly-asp-L [extracellular space] -> ADP [cytosol] + Phosphate [cytosol] + H+ [cytosol] + gly-asp-L [cytosol]. oligopeptide-transporting ATPase (EC 3.6.3.23), encoded by XPG1_RS07470 or XPG1_RS07460 or XPG1_RS07465 or XPG1_RS00910 or (XPG1_RS07445 and XPG1_RS07450).
- H2O [cytosol] + ATP [cytosol] + Fe(III)dicitrate [extracellular space] -> ADP [cytosol] + Phosphate [cytosol] + H+ [cytosol] + Fe(III)dicitrate [cytosol]. Fe(III)dicitrate-ABC transport (EC 3.6.3.34, 7.2.2.r), encoded by XPG1_RS05870.
- H+ [extracellular space] + HYXN [extracellular space] <-> H+ [cytosol] + HYXN [cytosol]. Hypoxanthine ion-coupled transport, encoded by XPG1_RS00690.
- H2O [cytosol] + ATP [cytosol] + gly-pro-L [extracellular space] -> ADP [cytosol] + Phosphate [cytosol] + H+ [cytosol] + gly-pro-L [cytosol]. Dipeptide transport via ABC system (gly-pro-L) (EC 3.A.1.5.-), encoded by XPG1_RS07470 or XPG1_RS07460 or XPG1_RS07465 or XPG1_RS00910 or (XPG1_RS07445 and XPG1_RS07450).
- H2O [cytosol] + ATP [cytosol] + Gly-Leu [extracellular space] -> ADP [cytosol] + Phosphate [cytosol] + H+ [cytosol] + Gly-Leu [cytosol]. Gly-Leu ABC transporters (EC 3.A.1.5.-), encoded by XPG1_RS07470 or XPG1_RS07460 or XPG1_RS07465 or XPG1_RS00910 or (XPG1_RS07445 and XPG1_RS07450).
- H+ [extracellular space] + L-Tyrosine [extracellular space] <-> H+ [cytosol] + L-Tyrosine [cytosol]. TYRt6 (EC 2.A.3.1.-), encoded by XPG1_RS06495 or (XPG1_RS08765 and XPG1_RS05690).
- H2O [cytosol] + ATP [cytosol] + Mn2+ [extracellular space] -> ADP [cytosol] + Phosphate [cytosol] + Mn2+ [cytosol] + H+ [cytosol]. ABC-type manganese permease complex (EC 3.6.3.35, 3.A.1.15.-, 7.2.2.c), encoded by XPG1_RS06925 and XPG1_RS06920 and XPG1_RS06930 and XPG1_RS06935.
- O2 [extracellular space] <-> O2 [cytosol]. O2 transport via diffusion, no gene assigned.
- H2O [cytosol] + ATP [cytosol] + Vitamin B12 [extracellular space] -> ADP [cytosol] + Phosphate [cytosol] + H+ [cytosol] + Vitamin B12 [cytosol]. Vitamin ABC transport, encoded by XPG1_RS02820 and XPG1_RS06985 and XPG1_RS06980.
- H2O [cytosol] + ATP [cytosol] + gly-glu-L [extracellular space] -> ADP [cytosol] + Phosphate [cytosol] + H+ [cytosol] + gly-glu-L [cytosol]. Dipeptide transport via ABC system (gly-glu), encoded by XPG1_RS07470 or XPG1_RS07460 or XPG1_RS07465 or XPG1_RS00910 or (XPG1_RS07445 and XPG1_RS07450).
- H+ [extracellular space] + L-Valine [extracellular space] <-> H+ [cytosol] + L-Valine [cytosol]. L-valine transport in via proton symport, encoded by XPG1_RS01885.
- H2O [cytosol] + ATP [cytosol] + Ala-Gln [extracellular space] -> ADP [cytosol] + Phosphate [cytosol] + H+ [cytosol] + Ala-Gln [cytosol]. oligopeptide-transporting ATPase (EC 3.6.3.23, 3.A.1.5.-), encoded by XPG1_RS07470 or XPG1_RS07460 or XPG1_RS07465 or XPG1_RS00910 or (XPG1_RS07445 and XPG1_RS07450).
- H+ [extracellular space] + Uracil [extracellular space] <-> H+ [cytosol] + Uracil [cytosol]. Uracil permease (EC 2.A.40.-.-), encoded by XPG1_RS06585.
- H2O [cytosol] + ATP [cytosol] + met-L-ala-L [extracellular space] -> ADP [cytosol] + Phosphate [cytosol] + H+ [cytosol] + met-L-ala-L [cytosol]. Dipeptide transport via ABC system (met-ala) (EC 3.A.1.5.-), encoded by XPG1_RS07470 or XPG1_RS07460 or XPG1_RS07465 or XPG1_RS00910 or (XPG1_RS07445 and XPG1_RS07450).
- H2O [cytosol] + ATP [cytosol] + gly-asn-L [extracellular space] -> ADP [cytosol] + Phosphate [cytosol] + H+ [cytosol] + gly-asn-L [cytosol]. Dipeptide transport via ABC system (gly-asn) (EC 3.A.1.5.-), encoded by XPG1_RS07470 or XPG1_RS07460 or XPG1_RS07465 or XPG1_RS00910 or (XPG1_RS07445 and XPG1_RS07450).
- H+ [extracellular space] + ocdca [extracellular space] <-> H+ [cytosol] + ocdca [cytosol]. Octadecanoate transport via proton symport, encoded by XPG1_RS05250.
- H2O [cytosol] + ATP [cytosol] + Ala-His [extracellular space] -> ADP [cytosol] + Phosphate [cytosol] + H+ [cytosol] + Ala-His [cytosol]. oligopeptide-transporting ATPase (EC 3.6.3.23, 3.A.1.5.-), encoded by XPG1_RS07470 or XPG1_RS07460 or XPG1_RS07465 or XPG1_RS00910 or (XPG1_RS07445 and XPG1_RS07450).
- L-Phenylalanine [extracellular space] + H+ [extracellular space] <-> L-Phenylalanine [cytosol] + H+ [cytosol]. PHEt6 (EC 2.A.3.1.-), encoded by XPG1_RS06495.
- CO2 [extracellular space] <-> CO2 [cytosol]. CO2 transporter via diffusion, no gene assigned.
- Cl- [extracellular space] -> Cl- [cytosol]. chlorideion transport out via diffusion, no gene assigned.
- 4-Hydroxy-benzylalcohol [cytosol] -> 4-Hydroxy-benzylalcohol [extracellular space]. transport of 4-hydroxybenzyl alcohol [extraorganism-cytosol](passive), no gene assigned.
- H2O [cytosol] + ATP [cytosol] + Cu2+ [extracellular space] -> ADP [cytosol] + Phosphate [cytosol] + Cu2+ [cytosol] + H+ [cytosol]. Copper transport via ABC system, encoded by XPG1_RS13680 and XPG1_RS02250.
- H2O [cytosol] + ATP [cytosol] + Cu2+ [cytosol] -> ADP [cytosol] + Phosphate [cytosol] + Cu2+ [extracellular space] + H+ [cytosol]. Copper-transporting ATPase (EC 3.6.3.-, 3.6.3.4, 3.A.3.-.-), encoded by XPG1_RS13680 and XPG1_RS02250.
- H2O [cytosol] + ATP [cytosol] + Mg [extracellular space] -> ADP [cytosol] + Phosphate [cytosol] + H+ [cytosol] + Mg [cytosol]. Mg2+-importing ATPase (EC 3.6.3.2, 7.2.2.m), no gene assigned.
- Mg [cytosol] <-> Mg [extracellular space]. magnesium transport in/out via permease (no H+) (EC 1.A.35.-.-), encoded by XPG1_RS15635 and XPG1_RS07260.
- L-Proline [cytosol] <-> L-Proline [extracellular space]. EX_pro_L_e, encoded by XPG1_RS12680.
- H+ [extracellular space] + L-Proline [extracellular space] <-> H+ [cytosol] + L-Proline [cytosol]. L-proline transport in via proton symport, encoded by XPG1_RS12680.

Genes: XPG1_RS10745, XPG1_RS12570, XPG1_RS10735, XPG1_RS12575, XPG1_RS13680, XPG1_RS02250, XPG1_RS05490, XPG1_RS09105, XPG1_RS07470, XPG1_RS07460, XPG1_RS07465, XPG1_RS00910, XPG1_RS07445, XPG1_RS07450, XPG1_RS00430, XPG1_RS05125, XPG1_RS13710, XPG1_RS01885, XPG1_RS02145, XPG1_RS06770, XPG1_RS02050, XPG1_RS02040, XPG1_RS02035, XPG1_RS02045, XPG1_RS10570, XPG1_RS08610, XPG1_RS10575, XPG1_RS08605, XPG1_RS10615, XPG1_RS09955, XPG1_RS09950, XPG1_RS05250, XPG1_RS02595, XPG1_RS10045, XPG1_RS00835, XPG1_RS05870, XPG1_RS06980, XPG1_RS02820, XPG1_RS06985, XPG1_RS03505, XPG1_RS09340, XPG1_RS09745, XPG1_RS05835, XPG1_RS06495, XPG1_RS12680, XPG1_RS12715, XPG1_RS15185, XPG1_RS01975, XPG1_RS15635, XPG1_RS07260, XPG1_RS00690, XPG1_RS08765, XPG1_RS05690, XPG1_RS06925, XPG1_RS06920, XPG1_RS06930, XPG1_RS06935, XPG1_RS06585

Subsystem: Transport